Cell cycle organisation > mitosis and meiosis > sister chromatid separation > cohesin dissociation > centromeric cohesion protection factor (SGO)
Ceratophyllum demersum, MapMan bin assignment (PLAZA 5.0)

Identifier: 13.3.4.4.2
Parent bin: Cell cycle organisation > mitosis and meiosis > sister chromatid separation > cohesin dissociation

Genes assigned to this bin (1):
- CDE04G0545
